MapMan bin: Protein biosynthesis > ribosome biogenesis > large ribosomal subunit (LSU) > LSU processome > pre-60S ribosomal subunit nuclear assembly
Species: Spirodela polyrhiza
Database: MapMan bin assignment (PLAZA 5.0)
Identifier: 17.1.2.2.1
Parent bin: Protein biosynthesis > ribosome biogenesis > large ribosomal subunit (LSU) > LSU processome
Child terms with annotated genes: Protein biosynthesis > ribosome biogenesis > large ribosomal subunit (LSU) > LSU processome > pre-60S ribosomal subunit nuclear assembly > assembly factor (SSF1) (1); Protein biosynthesis > ribosome biogenesis > large ribosomal subunit (LSU) > LSU processome > pre-60S ribosomal subunit nuclear assembly > PES-BOP1-WDR12 (PeBoW) complex (3); Protein biosynthesis > ribosome biogenesis > large ribosomal subunit (LSU) > LSU processome > pre-60S ribosomal subunit nuclear assembly > ARPF2-ARRS1 assembly complex (3); Protein biosynthesis > ribosome biogenesis > large ribosomal subunit (LSU) > LSU processome > pre-60S ribosomal subunit nuclear assembly > assembly factor (NLE) (1); Protein biosynthesis > ribosome biogenesis > large ribosomal subunit (LSU) > LSU processome > pre-60S ribosomal subunit nuclear assembly > assembly factor (RID3) (1); Protein biosynthesis > ribosome biogenesis > large ribosomal subunit (LSU) > LSU processome > pre-60S ribosomal subunit nuclear assembly > regulatory GTPase (NOG1) (1); Protein biosynthesis > ribosome biogenesis > large ribosomal subunit (LSU) > LSU processome > pre-60S ribosomal subunit nuclear assembly > regulatory GTPase (NUG2) (1); Protein biosynthesis > ribosome biogenesis > large ribosomal subunit (LSU) > LSU processome > pre-60S ribosomal subunit nuclear assembly > assembly factor (NOP4) (1); Protein biosynthesis > ribosome biogenesis > large ribosomal subunit (LSU) > LSU processome > pre-60S ribosomal subunit nuclear assembly > assembly factor (NSA1) (1); Protein biosynthesis > ribosome biogenesis > large ribosomal subunit (LSU) > LSU processome > pre-60S ribosomal subunit nuclear assembly > assembly factor (RPF1) (1); Protein biosynthesis > ribosome biogenesis > large ribosomal subunit (LSU) > LSU processome > pre-60S ribosomal subunit nuclear assembly > assembly factor (EBP2) (1); Protein biosynthesis > ribosome biogenesis > large ribosomal subunit (LSU) > LSU processome > pre-60S ribosomal subunit nuclear assembly > assembly factor (NOP16) (1); Protein biosynthesis > ribosome biogenesis > large ribosomal subunit (LSU) > LSU processome > pre-60S ribosomal subunit nuclear assembly > assembly factor (NOP15) (1); Protein biosynthesis > ribosome biogenesis > large ribosomal subunit (LSU) > LSU processome > pre-60S ribosomal subunit nuclear assembly > assembly factor (SMO4) (1); Protein biosynthesis > ribosome biogenesis > large ribosomal subunit (LSU) > LSU processome > pre-60S ribosomal subunit nuclear assembly > regulatory GTPase (NUG1/NSN1) (1)

Protein biosynthesis > ribosome biogenesis > large ribosomal subunit (LSU) > LSU processome > pre-60S ribosomal subunit nuclear assembly > assembly factor (SSF1) (1):
Spipo3G0034100

Protein biosynthesis > ribosome biogenesis > large ribosomal subunit (LSU) > LSU processome > pre-60S ribosomal subunit nuclear assembly > PES-BOP1-WDR12 (PeBoW) complex (3):
- Spipo2G0002600
- Spipo2G0086900
- Spipo9G0066700

Protein biosynthesis > ribosome biogenesis > large ribosomal subunit (LSU) > LSU processome > pre-60S ribosomal subunit nuclear assembly > ARPF2-ARRS1 assembly complex (3):
Spipo4G0029400, Spipo6G0043900, Spipo6G0039200

Protein biosynthesis > ribosome biogenesis > large ribosomal subunit (LSU) > LSU processome > pre-60S ribosomal subunit nuclear assembly > assembly factor (NLE) (1):
- Spipo1G0095100

Protein biosynthesis > ribosome biogenesis > large ribosomal subunit (LSU) > LSU processome > pre-60S ribosomal subunit nuclear assembly > assembly factor (RID3) (1):
- Spipo12G0053600

Protein biosynthesis > ribosome biogenesis > large ribosomal subunit (LSU) > LSU processome > pre-60S ribosomal subunit nuclear assembly > regulatory GTPase (NOG1) (1):
- Spipo8G0069100

Protein biosynthesis > ribosome biogenesis > large ribosomal subunit (LSU) > LSU processome > pre-60S ribosomal subunit nuclear assembly > regulatory GTPase (NUG2) (1):
Spipo3G0022000

Protein biosynthesis > ribosome biogenesis > large ribosomal subunit (LSU) > LSU processome > pre-60S ribosomal subunit nuclear assembly > assembly factor (NOP4) (1):
- Spipo9G0009600

Protein biosynthesis > ribosome biogenesis > large ribosomal subunit (LSU) > LSU processome > pre-60S ribosomal subunit nuclear assembly > assembly factor (NSA1) (1):
Spipo13G0001600

Protein biosynthesis > ribosome biogenesis > large ribosomal subunit (LSU) > LSU processome > pre-60S ribosomal subunit nuclear assembly > assembly factor (RPF1) (1):
Spipo10G0042200

Protein biosynthesis > ribosome biogenesis > large ribosomal subunit (LSU) > LSU processome > pre-60S ribosomal subunit nuclear assembly > assembly factor (EBP2) (1):
- Spipo16G0031700

Protein biosynthesis > ribosome biogenesis > large ribosomal subunit (LSU) > LSU processome > pre-60S ribosomal subunit nuclear assembly > assembly factor (NOP16) (1):
Spipo3G0035800

Protein biosynthesis > ribosome biogenesis > large ribosomal subunit (LSU) > LSU processome > pre-60S ribosomal subunit nuclear assembly > assembly factor (NOP15) (1):
Spipo29G0009300

Protein biosynthesis > ribosome biogenesis > large ribosomal subunit (LSU) > LSU processome > pre-60S ribosomal subunit nuclear assembly > assembly factor (SMO4) (1):
- Spipo15G0033100

Protein biosynthesis > ribosome biogenesis > large ribosomal subunit (LSU) > LSU processome > pre-60S ribosomal subunit nuclear assembly > regulatory GTPase (NUG1/NSN1) (1):
Spipo17G0048200
